A KEGG organism pathway
Organism: Chryseobacterium nakagawai (Prokaryotes > Bacteria > Bacteroidota > Chryseobacterium)
The steps and any description are KEGG's general ones. This genome's genes are matched to them by orthology.

Reactions
* L-Tyrosine => L-Tyrosyl-tRNA(Tyr). ATP + L-Tyrosine + tRNA(Tyr) <=> AMP + Diphosphate + L-Tyrosyl-tRNA(Tyr) (R02918, EC 6.1.1.1). Catalysed by tyrosyl-tRNA synthetase: EG343_08865, EG343_20095.
* L-Alanine => L-Alanyl-tRNA. ATP + L-Alanine + tRNA(Ala) <=> AMP + Diphosphate + L-Alanyl-tRNA (R03038, EC 6.1.1.7). Catalysed by alanyl-tRNA synthetase: EG343_22310.
* L-Arginine => L-Arginyl-tRNA(Arg). ATP + L-Arginine + tRNA(Arg) <=> AMP + Diphosphate + L-Arginyl-tRNA(Arg) (R03646, EC 6.1.1.19). Catalysed by arginyl-tRNA synthetase: EG343_10285.
* L-Asparagine => L-Asparaginyl-tRNA(Asn). ATP + L-Asparagine + tRNA(Asn) <=> AMP + Diphosphate + L-Asparaginyl-tRNA(Asn) (R03648, EC 6.1.1.22). Catalysed by asparaginyl-tRNA synthetase: EG343_08695.
* L-Cysteine => L-Cysteinyl-tRNA(Cys). ATP + L-Cysteine + tRNA(Cys) <=> AMP + Diphosphate + L-Cysteinyl-tRNA(Cys) (R03650, EC 6.1.1.16). Catalysed by cysteinyl-tRNA synthetase: EG343_16810.
* L-Glutamate => L-Glutamyl-tRNA(Gln). ATP + L-Glutamate + tRNA(Gln) <=> AMP + Diphosphate + L-Glutamyl-tRNA(Gln) (R03651, EC 6.1.1.24). Catalysed by nondiscriminating glutamyl-tRNA synthetase: gltX (EG343_11870).
* L-Glutamine => Glutaminyl-tRNA. ATP + L-Glutamine + tRNA(Gln) <=> AMP + Diphosphate + Glutaminyl-tRNA (R03652, EC 6.1.1.18). Catalysed by glutaminyl-tRNA synthetase: EG343_07310.
* Glycine => Glycyl-tRNA(Gly). ATP + Glycine + tRNA(Gly) <=> AMP + Diphosphate + Glycyl-tRNA(Gly) (R03654, EC 6.1.1.14). Catalysed by glycyl-tRNA synthetase: EG343_15235.
* L-Histidine => L-Histidyl-tRNA(His). ATP + L-Histidine + tRNA(His) <=> AMP + Diphosphate + L-Histidyl-tRNA(His) (R03655, EC 6.1.1.21). Catalysed by histidyl-tRNA synthetase: EG343_02920.
* L-Isoleucine => L-Isoleucyl-tRNA(Ile). ATP + L-Isoleucine + tRNA(Ile) <=> AMP + Diphosphate + L-Isoleucyl-tRNA(Ile) (R03656, EC 6.1.1.5). Catalysed by isoleucyl-tRNA synthetase: EG343_12505.
* L-Leucine => L-Leucyl-tRNA. ATP + L-Leucine + tRNA(Leu) <=> AMP + Diphosphate + L-Leucyl-tRNA (R03657, EC 6.1.1.4). Catalysed by leucyl-tRNA synthetase: EG343_11685.
* L-Lysine => L-Lysyl-tRNA. ATP + L-Lysine + tRNA(Lys) <=> AMP + Diphosphate + L-Lysyl-tRNA (R03658, EC 6.1.1.6). Catalysed by lysyl-tRNA synthetase, class II: lysS (EG343_23125).
* L-Methionine => L-Methionyl-tRNA. ATP + L-Methionine + tRNA(Met) <=> AMP + Diphosphate + L-Methionyl-tRNA (R03659, EC 6.1.1.10). Catalysed by methionyl-tRNA synthetase: EG343_23455.
* L-Methionyl-tRNA + 10-Formyltetrahydrofolate <=> Tetrahydrofolate + N-Formylmethionyl-tRNA (R03940, EC 2.1.2.9). Catalysed by methionyl-tRNA formyltransferase: EG343_09410.
* L-Phenylalanine => L-Phenylalanyl-tRNA(Phe). ATP + L-Phenylalanine + tRNA(Phe) <=> AMP + Diphosphate + L-Phenylalanyl-tRNA(Phe) (R03660, EC 6.1.1.20). Catalysed by phenylalanyl-tRNA synthetase alpha chain: EG343_18985; phenylalanyl-tRNA synthetase beta chain: EG343_04655.
* L-Proline => L-Prolyl-tRNA(Pro). ATP + L-Proline + tRNA(Pro) <=> AMP + Diphosphate + L-Prolyl-tRNA(Pro) (R03661, EC 6.1.1.15). Catalysed by prolyl-tRNA synthetase: EG343_22405.
* L-Serine => L-Seryl-tRNA(Ser). ATP + L-Serine + tRNA(Ser) <=> AMP + Diphosphate + L-Seryl-tRNA(Ser) (R03662, EC 6.1.1.11). Catalysed by seryl-tRNA synthetase: EG343_12775.
* L-Threonine => L-Threonyl-tRNA(Thr). ATP + L-Threonine + tRNA(Thr) <=> AMP + Diphosphate + L-Threonyl-tRNA(Thr) (R03663, EC 6.1.1.3). Catalysed by threonyl-tRNA synthetase: thrS (EG343_01090).
* L-Tryptophan => L-Tryptophanyl-tRNA(Trp). ATP + L-Tryptophan + tRNA(Trp) <=> AMP + Diphosphate + L-Tryptophanyl-tRNA(Trp) (R03664, EC 6.1.1.2). Catalysed by tryptophanyl-tRNA synthetase: trpS (EG343_12535).
* L-Valine => L-Valyl-tRNA(Val). ATP + L-Valine + tRNA(Val) <=> AMP + Diphosphate + L-Valyl-tRNA(Val) (R03665, EC 6.1.1.9). Catalysed by valyl-tRNA synthetase: EG343_08655.
* L-Aspartate => L-Aspartyl-tRNA(Asp). tRNA(Asp) + L-Aspartate + ATP <=> L-Aspartyl-tRNA(Asp) + Diphosphate + AMP (R05577, EC 6.1.1.12). Catalysed by aspartyl-tRNA synthetase: aspS (EG343_11565).
* L-Glutamate => L-Glutamyl-tRNA(Glu). tRNA(Glu) + L-Glutamate + ATP <=> L-Glutamyl-tRNA(Glu) + Diphosphate + AMP (R05578, EC 6.1.1.17, 6.1.1.24). Catalysed by glutamyl-tRNA synthetase: gltX.
* L-Serine => L-Seryl-tRNA(Sec). ATP + L-Serine + tRNA(Sec) <=> AMP + Diphosphate + L-Seryl-tRNA(Sec) (R08218, EC 6.1.1.11). Catalysed by seryl-tRNA synthetase: EG343_12775.

Other genes on the map
* EG343_00820: tRNA-Ala [K14218]
* EG343_12225: tRNA-Ala [K14218]
* EG343_13250: tRNA-Ala [K14218]
* EG343_13275: tRNA-Ala [K14218]
* EG343_16825: tRNA-Ala [K14218]
* EG343_16850: tRNA-Ala [K14218]
* EG343_17465: tRNA-Ala [K14218]
* EG343_19555: tRNA-Ala [K14218]
* EG343_00475: tRNA-Arg [K14219]
* EG343_04220: tRNA-Arg [K14219]
* EG343_04960: tRNA-Arg [K14219]
* EG343_18180: tRNA-Arg [K14219]
* EG343_19695: tRNA-Arg [K14219]
* EG343_19705: tRNA-Arg [K14219]
* EG343_19740: tRNA-Arg [K14219]
* EG343_13220: tRNA-Asn [K14220]
* EG343_13235: tRNA-Asn [K14220]
* EG343_18190: tRNA-Asn [K14220]
* EG343_20000: tRNA-Asp [K14221]
* EG343_20005: tRNA-Asp [K14221]
* EG343_20010: tRNA-Asp [K14221]
* EG343_20015: tRNA-Asp [K14221]
* EG343_20020: tRNA-Asp [K14221]
* EG343_09605: tRNA-Cys [K14222]
* EG343_09185: tRNA-Gln [K14223]
* EG343_10190: tRNA-Gln [K14223]
* EG343_10195: tRNA-Gln [K14223]
* EG343_18205: tRNA-Gln [K14223]
* EG343_16185: tRNA-Glu [K14224]
* EG343_16190: tRNA-Glu [K14224]
* EG343_16195: tRNA-Glu [K14224]
* EG343_16210: tRNA-Glu [K14224]
* EG343_18195: tRNA-Glu [K14224]
* EG343_10940: tRNA-Gly [K14225]
* EG343_10955: tRNA-Gly [K14225]
* EG343_13795: tRNA-Gly [K14225]
* EG343_11640: tRNA-His [K14226]
* EG343_18170: tRNA-His [K14226]
* EG343_12230: tRNA-Ile [K14227]
* EG343_13255: tRNA-Ile [K14227]
* EG343_13280: tRNA-Ile [K14227]
* EG343_16820: tRNA-Ile [K14227]
* EG343_16845: tRNA-Ile [K14227]
* EG343_17460: tRNA-Ile [K14227]
* EG343_19550: tRNA-Ile [K14227]
* EG343_13780: tRNA-Leu [K14228]
* EG343_13785: tRNA-Leu [K14228]
* EG343_13790: tRNA-Leu [K14228]
* EG343_13800: tRNA-Leu [K14228]
* EG343_18185: tRNA-Leu [K14228]
* EG343_18625: tRNA-Leu [K14228]
* EG343_21880: tRNA-Leu [K14228]
* EG343_18175: tRNA-Lys [K14229]
* EG343_18620: tRNA-Lys [K14229]
* EG343_18630: tRNA-Lys [K14229]
* EG343_24350: tRNA-Lys [K14229]
* EG343_24355: tRNA-Lys [K14229]
* EG343_24360: tRNA-Lys [K14229]
* EG343_24390: tRNA-Lys [K14229]
* EG343_03265: tRNA-Met [K14230]
* EG343_03270: tRNA-Met [K14230]
* EG343_03275: tRNA-Met [K14230]
* EG343_03280: tRNA-Met [K14230]
* EG343_03285: tRNA-Met [K14230]
* EG343_03290: tRNA-Met [K14230]
* EG343_17315: tRNA-Met [K14230]
* EG343_17975: tRNA-Met [K14230]
* EG343_07355: tRNA-Phe [K14231]
* EG343_07360: tRNA-Phe [K14231]
* EG343_07375: tRNA-Phe [K14231]
* EG343_18200: tRNA-Phe [K14231]
* EG343_19700: tRNA-Pro [K14232]
* EG343_19710: tRNA-Pro [K14232]
* EG343_19745: tRNA-Pro [K14232]
* EG343_18805: tRNA-Ser [K14233]
* EG343_19750: tRNA-Ser [K14233]
* EG343_24170: tRNA-Ser [K14233]
* EG343_25045: tRNA-Ser [K14233]
* EG343_10935: tRNA-Thr [K14234]
* EG343_10950: tRNA-Thr [K14234]
* EG343_10965: tRNA-Thr [K14234]
* EG343_10895: tRNA-Trp [K14235]
* EG343_18210: tRNA-Trp [K14235]
* EG343_10945: tRNA-Tyr [K14236]
* EG343_10960: tRNA-Tyr [K14236]
* EG343_14250: tRNA-Val [K14237]
* EG343_14255: tRNA-Val [K14237]

This pathway is Aminoacyl-tRNA biosynthesis - Chryseobacterium nakagawai.
KEGG pathway cnk00970
Class: Genetic Information Processing > Translation
